Galactose metabolism in Salmonella enterica subsp. enterica serovar Typhimurium str. SL1344

Class: Carbohydrate metabolism. Proteins placed by automatic annotation (unreviewed entries).

Member: galactokinase (EC 2.7.1.6). Genes: galK (SL1344_0751, A0A0H3N983)
  alpha-D-galactose + ATP = alpha-D-galactose 1-phosphate + ADP + H(+) [RHEA:13553]
Member: UDP-glucose--hexose-1-phosphate uridylyltransferase (EC 2.7.7.12). Genes: galT (SL1344_0752, A0A0H3NEG0)
  alpha-D-galactose 1-phosphate + UDP-alpha-D-glucose = alpha-D-glucose 1-phosphate + UDP-alpha-D-galactose [RHEA:13989]
Member: UDP-glucose 4-epimerase (EC 5.1.3.2). Genes: galE (SL1344_0753, A0A0H3N9R0)
  UDP-alpha-D-glucose = UDP-alpha-D-galactose [RHEA:22168]
